# Lipid metabolism > glycerolipid metabolism > phosphatidylethanolamine biosynthesis > lyso-phosphatidylethanolamine acyltransferase (LPEAT)

Organism: Arabidopsis thaliana
Source: MapMan bin assignment (MapMan store resource 532)

Genes assigned to this bin (2):
- AT1G80950 (Phospholipid/glycerol acyltransferase family protein)
- AT2G45670 (calcineurin B subunit-like protein)

Identifier: 5.2.4.4
Parent bin: Lipid metabolism > glycerolipid metabolism > phosphatidylethanolamine biosynthesis
